One subsystem of AGORA2 Bifidobacterium animalis subsp animalis ATCC 27672, a genome-scale metabolic model of Bifidobacterium animalis subsp animalis ATCC 27672, version 2.01: 4 reactions and 6 genes.

1. 5aizc decarboxylase, EC 4.1.1.21
   5-amino-1-(5-phospho-D-ribosyl)imidazole-4-carboxylate + H+ → 5-amino-1-(5-phospho-D-ribosyl)imidazole + CO2  (cytosol)
   Genes: (unknown gene and BAAA27672_RS07745) or BAAA27672_RS07745

2. Adenosine Deaminase, EC 3.5.4.4
   Adenosine + H2O + H+ → Inosine + Ammonium  (cytosol)
   Genes: BAAA27672_RS04275

3. adenosine hydrolase, EC 3.2.2.8
   Adenosine + H2O → Adenine + D-ribose  (cytosol)
   Genes: BAAA27672_RS07380 or BAAA27672_RS05645

4. xanthine phosphoribosyltransferase, EC 2.4.2.22, 2.4.2.8
   5-Phospho-alpha-D-ribose 1-diphosphate + Xanthine → Diphosphate + Xanthosine 5-phosphate  (cytosol)
   Genes: BAAA27672_RS02695 or BAAA27672_RS04215

Subsystem: Purine catabolism